A KEGG organism pathway
Organism: Thalassoporum mexicanum (Prokaryotes > Bacteria > Cyanobacteriota > Thalassoporum)
Genes are placed on KEGG's reference pathway by orthology. The organism may not use every step.

Genes
  Pse7367_2632: secretion protein HlyD family protein [K11003]
  Pse7367_3316: secretion protein HlyD family protein [K11003]
  Pse7367_2633: cyclic nucleotide-regulated ABC bacteriocin/lantibiotic exporter [K11004]
  Pse7367_3315: cyclic nucleotide-regulated ABC bacteriocin/lantibiotic exporter [K11004]
  Pse7367_1633: type II secretion system protein E [K02454; EC 7.4.2.8]
  Pse7367_0295: protein-export membrane protein SecD [K03072]
  Pse7367_0294: protein translocase subunit secF [K03074]
  Pse7367_0341: protein translocase subunit secE/sec61 gamma [K03073]
  Pse7367_0388: preprotein translocase, SecG subunit [K03075]
  Pse7367_1097: protein translocase subunit secY/sec61 alpha [K03076]
  Pse7367_3437: membrane protein insertase, YidC/Oxa1 family [K03217]
  Pse7367_0217: protein translocase subunit secA [K03070; EC 7.4.2.8]
  Pse7367_0091: signal recognition particle-docking protein FtsY [K03110]
  Pse7367_3340: signal recognition particle subunit FFH/SRP54 (srp54) [K03106; EC 3.6.5.4]
  Pse7367_1322: Sec-independent protein translocase protein tatA/E-like protein [K03116]
  Pse7367_1964: Sec-independent protein translocase protein tatA/E-like protein [K03116]
  Pse7367_0011: Sec-independent protein translocase, TatC subunit [K03118]

This pathway is Bacterial secretion system - Thalassoporum mexicanum.
KEGG pathway pseu03070
Class: Environmental Information Processing > Membrane transport
